PpGpp biosynthesis in Legionella norrlandica

Class: Purine metabolism. Proteins placed by automatic annotation (unreviewed entries).

Sub-pathway: ppGpp from GDP
Step 1 of 1: guanosine-3',5'-bis(diphosphate) 3'-diphosphatase (EC 3.1.7.2). Genes: EP47_02190 (A0A0A2SVG3)
  guanosine 3',5'-bis(diphosphate) + H2O = GDP + diphosphate + H(+) [RHEA:14253]
